Organism: Thermophilibacter immobilis LZLJ-2, genome GCF_015277515.1 (Actinomycetota); 20 of 21 orthologous groups of one pathway present.

- RpsA, Ribosomal protein S1 (COG0539): INP52_RS03310 (WP_194372378.1, 395 aa)
- RpsB, Ribosomal protein S2 (COG0052): INP52_RS05280 (WP_194369688.1, 268 aa)
- RpsC, Ribosomal protein S3 (COG0092): INP52_RS08725 (WP_194370946.1, 236 aa)
- RpsD, Ribosomal protein S4 or related protein (COG0522): INP52_RS08620 (WP_194370916.1, 197 aa)
- RpsE, Ribosomal protein S5 (COG0098): INP52_RS08670 (WP_194370933.1, 173 aa)
- RpsF, Ribosomal protein S6 (COG0360): INP52_RS00095 (WP_194371333.1, 97 aa)
- RpsG, Ribosomal protein S7 (COG0049): INP52_RS08770 (WP_194370966.1, 156 aa)
- RpsH, Ribosomal protein S8 (COG0096): INP52_RS08685 (WP_194370939.1, 132 aa)
- RpsI, Ribosomal protein S9 (COG0103): INP52_RS01430 (WP_194371750.1, 131 aa)
- RpsJ, Ribosomal protein S10 (COG0051): INP52_RS08760 (WP_194370962.1, 102 aa)
- RpsK, Ribosomal protein S11 (COG0100): INP52_RS08625 (WP_194370918.1, 133 aa)
- RpsL, Ribosomal protein S12 (COG0048): INP52_RS08775 (WP_194370968.1, 123 aa)
- RpsM, Ribosomal protein S13 (COG0099): INP52_RS08630 (WP_194370920.1, 123 aa)
- RpsN, Ribosomal protein S14 (COG0199): INP52_RS08690 (WP_194370940.1, 61 aa)
- RpsO, Ribosomal protein S15P/S13E (COG0184): INP52_RS04625 (WP_194372773.1, 92 aa)
- RpsP, Ribosomal protein S16 (COG0228): INP52_RS05370 (WP_194369723.1, 106 aa)
- RpsQ, Ribosomal protein S17 (COG0186): INP52_RS08710 (WP_194370943.1, 88 aa)
- RpsR, Ribosomal protein S18 (COG0238): INP52_RS00105 (WP_194371338.1, 91 aa)
- RpsS, Ribosomal protein S19 (COG0185): INP52_RS08735 (WP_194370949.1, 87 aa)
- RpsT, Ribosomal protein S20 (COG0268): INP52_RS04520 (WP_194372754.1, 87 aa)
Not found in this genome: RpsU (COG0828)

Pathway or system: Ribosome 30S subunit.
